Organism: Pseudobacter ginsenosidimutans Gsoil 221, genome GCF_007970185.1 (Bacteroidota); 7 of 16 orthologous groups of one pathway present.

- RpoA, DNA-directed RNA polymerase, alpha subunit/40 kD subunit (COG0202): FSB84_RS28575 (WP_130543876.1, 333 aa)
- RpoB, DNA-directed RNA polymerase, beta subunit/140 kD subunit (COG0085): FSB84_RS00295 (WP_130543549.1, 1267 aa)
- RpoC, DNA-directed RNA polymerase, beta' subunit/160 kD subunit (COG0086): FSB84_RS00290 (WP_130543550.1, 1430 aa)
- RpoD, DNA-directed RNA polymerase, sigma subunit (sigma70/sigma32) (COG0568): FSB84_RS03245 (WP_130542927.1, 289 aa)
- RpoE, DNA-directed RNA polymerase specialized sigma subunit, sigma24 family (COG1595): FSB84_RS00060 (WP_225979940.1, 189 aa), FSB84_RS00525 (WP_130543514.1, 199 aa), FSB84_RS00555 (WP_225979948.1, 226 aa), FSB84_RS00580 (WP_147121999.1, 167 aa), FSB84_RS00670 (WP_158643732.1, 214 aa), FSB84_RS00675 (WP_130543488.1, 200 aa), FSB84_RS00780 (WP_130543470.1, 180 aa), FSB84_RS00865 (WP_130543453.1, 202 aa), FSB84_RS00885 (WP_130543449.1, 191 aa), FSB84_RS01130 (WP_130543403.1, 279 aa), FSB84_RS01220 (WP_130543387.1, 82 aa), FSB84_RS01245 (WP_130543382.1, 183 aa), FSB84_RS01295 (WP_158643739.1, 198 aa), FSB84_RS01505 (WP_147122009.1, 145 aa), FSB84_RS01535 (WP_130543326.1, 199 aa), FSB84_RS02085 (WP_130543134.1, 235 aa), FSB84_RS02110 (WP_317132477.1, 246 aa), FSB84_RS02520 (WP_130543053.1, 199 aa), FSB84_RS02620 (WP_130543034.1, 194 aa), FSB84_RS02755 (WP_130543009.1, 196 aa), FSB84_RS02880 (WP_130542988.1, 196 aa), FSB84_RS02960 (WP_130542974.1, 198 aa), FSB84_RS03475 (WP_158643766.1, 195 aa), FSB84_RS04050 (WP_130542784.1, 183 aa), FSB84_RS04155 (WP_130542765.1, 193 aa), FSB84_RS04700 (WP_130542664.1, 166 aa), FSB84_RS04935 (WP_225979979.1, 182 aa), FSB84_RS05025 (WP_127128352.1, 180 aa), FSB84_RS05160 (WP_130542577.1, 161 aa), FSB84_RS05465 (WP_130542521.1, 186 aa), FSB84_RS06050 (WP_130542417.1, 208 aa), FSB84_RS06440 (WP_225979996.1, 171 aa), FSB84_RS07400 (WP_130542163.1, 199 aa), FSB84_RS07650 (WP_130542118.1, 191 aa), FSB84_RS08345 (WP_130541997.1, 186 aa), FSB84_RS09065 (WP_225980024.1, 168 aa), FSB84_RS10105 (WP_225980039.1, 178 aa), FSB84_RS10150 (WP_130541671.1, 195 aa), FSB84_RS10315 (WP_130541639.1, 190 aa), FSB84_RS10420 (WP_158643834.1, 203 aa), FSB84_RS10495 (WP_130541603.1, 204 aa), FSB84_RS10515 (WP_158643836.1, 197 aa), FSB84_RS10575 (WP_130541588.1, 209 aa), FSB84_RS10655 (WP_130541573.1, 196 aa), FSB84_RS10775 (WP_130541551.1, 200 aa), FSB84_RS10780 (WP_130541550.1, 191 aa), FSB84_RS10805 (WP_130541545.1, 254 aa), FSB84_RS11190 (WP_130541474.1, 191 aa), FSB84_RS11545 (WP_158643857.1, 191 aa), FSB84_RS11595 (WP_130541405.1, 193 aa), FSB84_RS11695 (WP_130541388.1, 196 aa), FSB84_RS11700 (WP_158643861.1, 183 aa), FSB84_RS12070 (WP_130541261.1, 193 aa), FSB84_RS12160 (WP_158643871.1, 203 aa), FSB84_RS12215 (WP_158643873.1, 181 aa), FSB84_RS12310 (WP_130541187.1, 199 aa), FSB84_RS12745 (WP_130544562.1, 200 aa), FSB84_RS12750 (WP_130544561.1, 151 aa), FSB84_RS12875 (WP_130544539.1, 186 aa), FSB84_RS13040 (WP_130544510.1, 184 aa), FSB84_RS13585 (WP_207234353.1, 196 aa), FSB84_RS13640 (WP_130544400.1, 206 aa), FSB84_RS13925 (WP_127130109.1, 187 aa), FSB84_RS14015 (WP_225980071.1, 188 aa), FSB84_RS14215 (WP_130544294.1, 215 aa), FSB84_RS14295 (WP_130544278.1, 195 aa), FSB84_RS14440 (WP_130538652.1, 196 aa), FSB84_RS14445 (WP_130538653.1, 204 aa), FSB84_RS14610 (WP_130538684.1, 197 aa), FSB84_RS14885 (WP_130538734.1, 198 aa), FSB84_RS14920 (WP_158643909.1, 188 aa), FSB84_RS14970 (WP_130538751.1, 196 aa), FSB84_RS15025 (WP_147122189.1, 204 aa), FSB84_RS15080 (WP_130538772.1, 196 aa), FSB84_RS15170 (WP_158643919.1, 196 aa), FSB84_RS15220 (WP_130538798.1, 201 aa), FSB84_RS15245 (WP_158643924.1, 196 aa), FSB84_RS15715 (WP_130538888.1, 194 aa), FSB84_RS15980 (WP_158643940.1, 198 aa), FSB84_RS16020 (WP_158643942.1, 198 aa), FSB84_RS16085 (WP_130538956.1, 198 aa), FSB84_RS16225 (WP_158643947.1, 201 aa), FSB84_RS16235 (WP_158643948.1, 204 aa), FSB84_RS16275 (WP_130538994.1, 178 aa), FSB84_RS16575 (WP_158643957.1, 194 aa), FSB84_RS16645 (WP_130539059.1, 205 aa), FSB84_RS16675 (WP_158643959.1, 202 aa), FSB84_RS16780 (WP_130539083.1, 193 aa), FSB84_RS16830 (WP_158643966.1, 197 aa), FSB84_RS16995 (WP_130539123.1, 198 aa), FSB84_RS17045 (WP_130539133.1, 198 aa), FSB84_RS17090 (WP_130539141.1, 198 aa), FSB84_RS17115 (WP_158643973.1, 184 aa), FSB84_RS17140 (WP_130539151.1, 205 aa), FSB84_RS17255 (WP_130539172.1, 235 aa), FSB84_RS17285 (WP_130539177.1, 201 aa), FSB84_RS17350 (WP_130539189.1, 237 aa), FSB84_RS17510 (WP_130539217.1, 200 aa), FSB84_RS17765 (WP_130539258.1, 194 aa), FSB84_RS17835 (WP_130539271.1, 199 aa), FSB84_RS17880 (WP_130539280.1, 198 aa), FSB84_RS17945 (WP_130539291.1, 192 aa), FSB84_RS18140 (WP_130539329.1, 191 aa), FSB84_RS18240 (WP_225979818.1, 202 aa), FSB84_RS18380 (WP_130539370.1, 197 aa), FSB84_RS18485 (WP_158643997.1, 199 aa), FSB84_RS18735 (WP_158643998.1, 195 aa), FSB84_RS18790 (WP_207234186.1, 202 aa), FSB84_RS18830 (WP_130539447.1, 180 aa), FSB84_RS19010 (WP_130539476.1, 197 aa), FSB84_RS19065 (WP_158644004.1, 211 aa), FSB84_RS19190 (WP_158644007.1, 199 aa), FSB84_RS19410 (WP_130539547.1, 202 aa), FSB84_RS19785 (WP_130539616.1, 200 aa), FSB84_RS19830 (WP_130539624.1, 202 aa), FSB84_RS19900 (WP_130539638.1, 235 aa), FSB84_RS19925 (WP_158644020.1, 209 aa), FSB84_RS20540 (WP_158644030.1, 194 aa), FSB84_RS20575 (WP_130539761.1, 227 aa), FSB84_RS20865 (WP_158644038.1, 248 aa), FSB84_RS20885 (WP_130539818.1, 198 aa), FSB84_RS21010 (WP_130539841.1, 188 aa), FSB84_RS21305 (WP_130539898.1, 210 aa), FSB84_RS21490 (WP_130539931.1, 191 aa), FSB84_RS21980 (WP_130540016.1, 198 aa), FSB84_RS22020 (WP_130540023.1, 196 aa), FSB84_RS22075 (WP_130540033.1, 193 aa), FSB84_RS22155 (WP_158644060.1, 188 aa), FSB84_RS22515 (WP_130540118.1, 174 aa), FSB84_RS22555 (WP_158644067.1, 200 aa), FSB84_RS22785 (WP_158644070.1, 191 aa), FSB84_RS23145 (WP_130540234.1, 196 aa), FSB84_RS23290 (WP_130540260.1, 248 aa), FSB84_RS23315 (WP_130540265.1, 189 aa), FSB84_RS23345 (WP_130540271.1, 230 aa), FSB84_RS23370 (WP_158644081.1, 187 aa), FSB84_RS23410 (WP_130540284.1, 184 aa), FSB84_RS23485 (WP_130540298.1, 199 aa), FSB84_RS24080 (WP_130540403.1, 200 aa), FSB84_RS24250 (WP_130540435.1, 196 aa), FSB84_RS24315 (WP_158644100.1, 207 aa), FSB84_RS24400 (WP_158644102.1, 196 aa), FSB84_RS24460 (WP_130540474.1, 201 aa), FSB84_RS24645 (WP_130540510.1, 194 aa), FSB84_RS24660 (WP_130540513.1, 179 aa), FSB84_RS24730 (WP_130540527.1, 199 aa), FSB84_RS24930 (WP_130540564.1, 300 aa), FSB84_RS25080 (WP_130540588.1, 194 aa), FSB84_RS25585 (WP_130540681.1, 191 aa), FSB84_RS25795 (WP_130540718.1, 184 aa), FSB84_RS25855 (WP_158644124.1, 199 aa), FSB84_RS25970 (WP_130540752.1, 196 aa), FSB84_RS26545 (WP_158644134.1, 212 aa), FSB84_RS26590 (WP_130540870.1, 199 aa), FSB84_RS26655 (WP_130540883.1, 186 aa), FSB84_RS26710 (WP_130540894.1, 198 aa), FSB84_RS26735 (WP_130540899.1, 193 aa), FSB84_RS26740 (WP_130540900.1, 180 aa), FSB84_RS26865 (WP_130540922.1, 197 aa), FSB84_RS26915 (WP_317132465.1, 196 aa), FSB84_RS26935 (WP_158644143.1, 195 aa), FSB84_RS26960 (WP_130540941.1, 225 aa), FSB84_RS27025 (WP_130544097.1, 198 aa), FSB84_RS27060 (WP_130544104.1, 199 aa), FSB84_RS27290 (WP_158644151.1, 236 aa), FSB84_RS27325 (WP_158644153.1, 198 aa), FSB84_RS27345 (WP_130544153.1, 181 aa), FSB84_RS27675 (WP_130544214.1, 186 aa), FSB84_RS27875 (WP_130544251.1, 193 aa), FSB84_RS28370 (WP_130543837.1, 190 aa), FSB84_RS28845 (WP_130543924.1, 194 aa), FSB84_RS28960 (WP_130543947.1, 185 aa), FSB84_RS29170 (WP_130543982.1, 175 aa), FSB84_RS29310 (WP_158644171.1, 195 aa), FSB84_RS29400 (WP_130544024.1, 192 aa), FSB84_RS29655 (WP_130544062.1, 195 aa), FSB84_RS29690 (WP_130544067.1, 257 aa), FSB84_RS29740 (WP_147122453.1, 182 aa), FSB84_RS29800 (WP_130543720.1, 199 aa), FSB84_RS29910 (WP_158644179.1, 196 aa), FSB84_RS30225 (WP_130543640.1, 197 aa), FSB84_RS30510 (WP_130543590.1, 191 aa), FSB84_RS31390 (WP_262713797.1, 162 aa)
- RpoN, DNA-directed RNA polymerase specialized sigma subunit, sigma54 homolog (COG1508): FSB84_RS06340 (WP_130542363.1, 496 aa), FSB84_RS15535 (WP_130538857.1, 470 aa)
- RPC10, DNA-directed RNA polymerase, subunit RPC12/RpoP, contains C4-type Zn-finger (COG1996): FSB84_RS12265 (WP_130541199.1, 364 aa)
Not found in this genome: RpoE (COG3343), RpoEps (COG5503), RpoF (COG1460), RpoZ (COG1758), FliA (COG1191), RPB5 (COG2012), RPB7 (COG1095), RPB9 (COG1594), RPB11 (COG1761)

Pathway or system: RNA polymerase.
